A KEGG organism pathway
Organism: Nocardioides panacisoli (Prokaryotes > Bacteria > Actinomycetota > Nocardioides)
Derived from the reference map by orthology, which does not show that the pathway is active here.

Reactions:
  2-Hydroxy-2,4-pentadienoate => 4-Hydroxy-2-oxopentanoate. 2-Hydroxy-2,4-pentadienoate + H2O <=> 4-Hydroxy-2-oxopentanoate (R02601, EC 4.2.1.80). Catalysed by 2-keto-4-pentenoate hydratase: KUV85_04265.
  4-Hydroxy-2-oxopentanoate => Pyruvate + Acetaldehyde. Acetaldehyde + Pyruvate <=> 4-Hydroxy-2-oxopentanoate (R00750, EC 4.1.3.39). Catalysed by 4-hydroxy 2-oxovalerate aldolase: dmpG (KUV85_04275).
  Acetaldehyde => Acetyl-CoA. Acetaldehyde + CoA + NAD+ <=> Acetyl-CoA + NADH + H+ (R00228, EC 1.2.1.10). Catalysed by acetaldehyde dehydrogenase: KUV85_04270.

Name of this pathway: Dioxin degradation - Nocardioides panacisoli
KEGG pathway npc00621
Class: Metabolism > Xenobiotics biodegradation and metabolism
